Organism: Chitinophaga japonensis. Proteins placed by automatic annotation (unreviewed entries).

Member: N-acetylmuramic acid 6-phosphate etherase (EC 4.2.1.126). Genes: murQ (LX66_5401, A0A562SMF8)
  N-acetyl-D-muramate 6-phosphate + H2O = N-acetyl-D-glucosamine 6-phosphate + (R)-lactate [RHEA:26410]

Pathway: N-acetylmuramate degradation (amino-sugar metabolism) in Chitinophaga japonensis.
